Selenocysteinyl-tRNA(Sec) biosynthesis in Sphaeroforma arctica JP610

Class: Aminoacyl-tRNA biosynthesis. Proteins placed by automatic annotation (unreviewed entries).

Sub-pathway: selenocysteinyl-tRNA(Sec) from L-seryl-tRNA(Sec) (archaeal/eukaryal route)
Step 2 of 2: O-phospho-L-seryl-tRNA(Sec):L-selenocysteinyl-tRNA synthase (EC 2.9.1.2). Genes: SARC_08842 (A0A0L0FPK6)
  O-phospho-L-seryl-tRNA(Sec) + selenophosphate + H2O = L-selenocysteinyl-tRNA(Sec) + 2 phosphate [RHEA:25041]
